One subsystem of EMBL GEMs Ezakiella massiliensis Marseille P2951, a genome-scale metabolic model of Ezakiella massiliensis Marseille P2951: 27 reactions.
The model file names no subsystems; reactions are grouped by the subsystem or pathway that their identifiers have in BiGG, VMH, KEGG or MetaCyc, so a group may be only a fragment of its pathway.

1. LalaDgluMdap (tripeptide) transport via diffusion (extracellular to periplasm)
   L-alanine-D-glutamate-meso-2,6-diaminoheptanedioate [extracellular space] <=> L-alanine-D-glutamate-meso-2,6-diaminoheptanedioate [periplasm]

2. Adenine transport via diffusion (extracellular to periplasm)
   Adenine [extracellular space] <=> Adenine [periplasm]

3. D-alanyl-D-alanine (DalaDala) transport via diffusion (extracellular to periplasm)
   D-Alanyl-D-alanine [extracellular space] <=> D-Alanyl-D-alanine [periplasm]

4. L-alanine transport via diffusion (extracellular to periplasm)
   L-Alanine [extracellular space] <=> L-Alanine [periplasm]

5. GlcNAc-anhMurNAc transport via diffusion (extracellular to periplasm)
   N-Acetyl-D-glucosamine(anhydrous)N-Acetylmuramic acid [extracellular space] <=> N-Acetyl-D-glucosamine(anhydrous)N-Acetylmuramic acid [periplasm]

6. L-Cysteinylglycine transport via diffusion (extracellular to periplasm)
   Cys-Gly [extracellular space] <=> Cys-Gly [periplasm]

7. Chitobiose transport via diffusion (extracellular to periplasm)
   N,N'-diacetylchitobiose [extracellular space] <=> N,N'-diacetylchitobiose [periplasm]

8. Cobalt (Co+2) transport via diffusion (extracellular to periplasm)
   Co2+ [extracellular space] <=> Co2+ [periplasm]

9. Copper (Cu+2) transport via diffusion (extracellular to periplasm)
   Cu2+ [extracellular space] <=> Cu2+ [periplasm]

10. 2-dehydro-3-deoxy-D-gluconate transport via diffusion (extracellular to periplasm)
   2-Dehydro-3-deoxy-D-gluconate [extracellular space] <=> 2-Dehydro-3-deoxy-D-gluconate [periplasm]

11. Iron (II) transport via diffusion (extracellular to periplasm)
   Fe2+ [extracellular space] <=> Fe2+ [periplasm]

12. Iron (III) transport via diffusion (extracellular to periplasm)
   Fe3+ [extracellular space] <=> Fe3+ [periplasm]

13. Glycero-3-phosphoethanolamine transport via diffusion (extracellular to periplasm)
   Sn-Glycero-3-phosphoethanolamine [extracellular space] <=> Sn-Glycero-3-phosphoethanolamine [periplasm]

14. D-glucosamine transport via diffusion (extracellular to periplasm)
   D-Glucosamine [extracellular space] <=> D-Glucosamine [periplasm]

15. D-glucuronat transport via diffusion (extracellular to periplasm)
   D-Glucuronate [extracellular space] <=> D-Glucuronate [periplasm]

16. L-glutamate transport via diffusion (extracellular to periplasm)
   L-Glutamate [extracellular space] <=> L-Glutamate [periplasm]

17. Glycine transport via diffusion (extracellular to periplasm)
   Glycine [extracellular space] <=> Glycine [periplasm]

18. H2O transport via diffusion (extracellular to periplasm)
   H2O [extracellular space] <=> H2O [periplasm]
   Genes: none (spontaneous)

19. Potassium transport via diffusion (extracellular to periplasm)
   Potassium [extracellular space] <=> Potassium [periplasm]

20. L-methionine transport via diffusion (extracellular to periplasm)
   L-Methionine [extracellular space] <=> L-Methionine [periplasm]

21. Manganese (Mn+2) transport via diffusion (extracellular to periplasm)
   Mn2+ [extracellular space] <=> Mn2+ [periplasm]

22. Ammonia transport via diffusion (extracellular to periplasm)
   Ammonium [extracellular space] <=> Ammonium [periplasm]
   Genes: none (spontaneous)

23. Nitrite transport via diffusion (extracellular to periplasm)
   Nitrite [extracellular space] <=> Nitrite [periplasm]

24. L-phenylalanine transport via diffusion (extracellular to periplasm)
   L-Phenylalanine [extracellular space] <=> L-Phenylalanine [periplasm]

25. L-Prolinylglycine transport via diffusion (extracellular to periplasm)
   L-Prolinylglycine [extracellular space] <=> L-Prolinylglycine [periplasm]

26. Putrescine transport via diffusion (extracellular to periplasm)
   Putrescine [extracellular space] <=> Putrescine [periplasm]

27. Uracil transport via diffusion (extracellular to periplasm)
   Uracil [extracellular space] <=> Uracil [periplasm]

Subsystem: Transport, Outer Membrane Porin